Organism: Legionella erythra. Proteins placed by automatic annotation (unreviewed entries).

Sub-pathway: 2-amino-4-hydroxy-6-hydroxymethyl-7,8-dihydropteridine diphosphate from 7,8-dihydroneopterin triphosphate
Step 3 of 4: dihydroneopterin aldolase (EC 4.1.2.25). Genes: folB (Lery_0685, A0A0W0TT90)
  7,8-dihydroneopterin = 6-hydroxymethyl-7,8-dihydropterin + glycolaldehyde [RHEA:10540]

Sub-pathway: 7,8-dihydrofolate from 2-amino-4-hydroxy-6-hydroxymethyl-7,8-dihydropteridine diphosphate and 4-aminobenzoate
Step 1 of 2: dihydropteroate synthase (EC 2.5.1.15). Genes: folP (Lery_2603, A0A0W0TFQ8)
  (7,8-dihydropterin-6-yl)methyl diphosphate + 4-aminobenzoate = 7,8-dihydropteroate + diphosphate [RHEA:19949]
Step 2 of 2: tetrahydrofolate synthase (EC 6.3.2.17); dihydrofolate synthase (EC 6.3.2.12). Genes: folC (Lery_1132, A0A0W0TRC9)
  (6S)-5,6,7,8-tetrahydrofolyl-(gamma-L-Glu)(n) + L-glutamate + ATP = (6S)-5,6,7,8-tetrahydrofolyl-(gamma-L-Glu)(n+1) + ADP + phosphate + H(+) [RHEA:10580]
  7,8-dihydropteroate + L-glutamate + ATP = 7,8-dihydrofolate + ADP + phosphate + H(+) [RHEA:23584]
  10-formyltetrahydrofolyl-(gamma-L-Glu)(n) + L-glutamate + ATP = 10-formyltetrahydrofolyl-(gamma-L-Glu)(n+1) + ADP + phosphate + H(+) [RHEA:51904]
  (6R)-5,10-methylenetetrahydrofolyl-(gamma-L-Glu)(n) + L-glutamate + ATP = (6R)-5,10-methylenetetrahydrofolyl-(gamma-L-Glu)(n+1) + ADP + phosphate + H(+) [RHEA:51912]

Sub-pathway: 5,6,7,8-tetrahydrofolate from 7,8-dihydrofolate
Step 1 of 1: dihydrofolate reductase (EC 1.5.1.3). Genes: folA (Lery_0263, A0A0W0TUI6)
  (6S)-5,6,7,8-tetrahydrofolate + NADP(+) = 7,8-dihydrofolate + NADPH + H(+) [RHEA:15009]

Not placed at a step:
Other members. Genes: folK (Lery_1092, A0A0W0TR58)

Pathway: tetrahydrofolate biosynthesis (cofactor biosynthesis) in Legionella erythra.
